Cell wall organisation > sporopollenin > biosynthesis > tetraketide alpha-pyrone reductase (TKPR)
Olea europaea, MapMan bin assignment (PLAZA 5.0)

Identifier: 21.8.1.6
Parent bin: Cell wall organisation > sporopollenin > biosynthesis

Genes assigned to this bin (2):
- Oeu014304.1
- Oeu044640.1
